One subsystem of EMBL GEMs Shewanella japonica KCTC 22435, a genome-scale metabolic model of Shewanella japonica KCTC 22435: 164 reactions and 145 genes.
The model file names no subsystems; reactions are grouped by the subsystem or pathway that their identifiers have in BiGG, VMH, KEGG or MetaCyc, so a group may be only a fragment of its pathway.

1. 4-amino-4-deoxychorismate synthase, EC 2.6.1.85
   Chorismate + L-Glutamine → 4-amino-4-deoxychorismate + L-Glutamate  (cytosol)
   Genes: WP_080915783.1 and WP_080916800.1

2. 4-aminobenzoate synthase, EC 4.1.3.38
   4-amino-4-deoxychorismate → 4-Aminobenzoate + H+ + Pyruvate  (cytosol)
   Genes: WP_080915548.1 or WP_080915549.1

3. Dihydropteroate synthase, EC 2.5.1.15
   4-Aminobenzoate + 6-hydroxymethyl-dihydropterin pyrophosphate → Dihydropteroate + Diphosphate  (cytosol)
   Genes: WP_080916407.1

4. Dihydrofolate synthase, EC 6.3.2.17
   ATP + Dihydropteroate + L-Glutamate → ADP + 7,8-Dihydrofolate + H+ + Phosphate  (cytosol)
   Genes: WP_080916149.1

5. Dihydrofolate reductase, EC 1.5.1.3
   7,8-Dihydrofolate + H+ + NADPH ⇌ NADP+ + 5,6,7,8-Tetrahydrofolate  (cytosol)
   Genes: WP_055024324.1 or WP_055025954.1 or WP_080914942.1

6. 1-deoxy-D-xylulose 5-phosphate synthase, EC 2.2.1.7
   Glyceraldehyde 3-phosphate + H+ + Pyruvate → CO2 + 1-deoxy-D-xylulose 5-phosphate  (cytosol)
   Genes: WP_055024986.1

7. 1-deoxy-D-xylulose reductoisomerase, EC 1.1.1.267
   1-deoxy-D-xylulose 5-phosphate + H+ + NADPH → 2-C-methyl-D-erythritol 4-phosphate + NADP+  (cytosol)
   Genes: WP_080915321.1

8. 2-C-methyl-D-erythritol 4-phosphate cytidylyltransferase, EC 2.7.7.60
   2-C-methyl-D-erythritol 4-phosphate + CTP + H+ → 4-(cytidine 5'-diphospho)-2-C-methyl-D-erythritol + Diphosphate  (cytosol)
   Genes: WP_080917502.1

9. 4-(cytidine 5'-diphospho)-2-C-methyl-D-erythritol kinase, EC 2.7.1.148
   4-(cytidine 5'-diphospho)-2-C-methyl-D-erythritol + ATP → 2-phospho-4-(cytidine 5'-diphospho)-2-C-methyl-D-erythritol + ADP + H+  (cytosol)
   Genes: WP_080915111.1

10. 2-C-methyl-D-erythritol 2,4-cyclodiphosphate synthase, EC 4.6.1.12
   2-phospho-4-(cytidine 5'-diphospho)-2-C-methyl-D-erythritol → 2-C-methyl-D-erythritol 2,4-cyclodiphosphate + CMP  (cytosol)
   Genes: WP_055023771.1

11. 2C-methyl-D-erythritol 2,4 cyclodiphosphate dehydratase
   2-C-methyl-D-erythritol 2,4-cyclodiphosphate + NADH → 1-hydroxy-2-methyl-2-(E)-butenyl 4-diphosphate + H2O + NAD+  (cytosol)
   Genes: WP_080916304.1

12. 1-hydroxy-2-methyl-2-(E)-butenyl 4-diphosphate reductase (dmpp), EC 1.17.1.2
   H+ + 1-hydroxy-2-methyl-2-(E)-butenyl 4-diphosphate + NADH → Dimethylallyl diphosphate + H2O + NAD+  (cytosol)
   Genes: WP_080915231.1 or WP_080915759.1

13. Dimethylallyltranstransferase, EC 2.5.1.1
   Dimethylallyl diphosphate + Isopentenyl diphosphate → Geranyl diphosphate + Diphosphate  (cytosol)
   Genes: WP_065108514.1

14. Geranyltranstransferase, EC 2.5.1.10
   Geranyl diphosphate + Isopentenyl diphosphate → Farnesyl diphosphate + Diphosphate  (cytosol)
   Genes: WP_065108514.1

15. Heme O synthase, EC 2.5.1.-
   Farnesyl diphosphate + H2O + Protoheme → Heme O + Diphosphate  (cytosol)
   Genes: WP_080914600.1

16. Octaprenyl pyrophosphate synthase, EC 2.5.1.90
   Farnesyl diphosphate + 5 Isopentenyl diphosphate → All-trans-Octaprenyl diphosphate + 5 Diphosphate  (cytosol)
   Genes: WP_080915141.1

17. 1,4-dihydroxy-2-naphthoate octaprenyltransferase
   1,4-Dihydroxy-2-naphthoate + All-trans-Octaprenyl diphosphate → 2-Demethylmenaquinone 8 + CO2 + H+ + Diphosphate  (cytosol)
   Genes: WP_055026087.1

18. S-adenosylmethione:2-demethylmenaquinone methyltransferase
   2-Demethylmenaquinone 8 + S-Adenosyl-L-methionine → S-Adenosyl-L-homocysteine + H+ + Menaquinone 8  (cytosol)
   Genes: WP_055023558.1 or WP_055023560.1

19. L-aspartate oxidase
   L-Aspartate + Menaquinone 8 → H+ + Iminoaspartate + Menaquinol 8  (cytosol)
   Genes: WP_080915208.1

20. Quinolinate synthase, EC 2.5.1.72
   Dihydroxyacetone phosphate + Iminoaspartate → 2 H2O + Phosphate + Quinolinate  (cytosol)
   Genes: WP_055023941.1

21. Nicotinate-nucleotide diphosphorylase (carboxylating), EC 2.4.2.19
   2 H+ + 5-Phospho-alpha-D-ribose 1-diphosphate + Quinolinate → CO2 + Nicotinate D-ribonucleotide + Diphosphate  (cytosol)
   Genes: WP_065109608.1

22. 1,4-dihydroxy-2-naphthoate octaprenyltransferase, EC 2.5.1.74
   1,4-Dihydroxy-2-naphthoate + H+ + All-trans-Octaprenyl diphosphate → 2-Demethylmenaquinol 8 + CO2 + Diphosphate  (cytosol)
   Genes: WP_055026087.1

23. S-adenosylmethione:2-demthylmenaquinole methyltransferase (menaquinone 8), EC 2.1.1.163
   2-Demethylmenaquinol 8 + S-Adenosyl-L-methionine → S-Adenosyl-L-homocysteine + H+ + Menaquinol 8  (cytosol)
   Genes: WP_055023560.1

24. Hydroxybenzoate octaprenyltransferase, EC 2.5.1.39
   4-Hydroxybenzoate + All-trans-Octaprenyl diphosphate → 3-Octaprenyl-4-hydroxybenzoate + Diphosphate  (cytosol)
   Genes: WP_080916889.1

25. Octaprenyl-hydroxybenzoate decarboxylase, EC 4.1.1.98
   3-Octaprenyl-4-hydroxybenzoate + H+ → 2-Octaprenylphenol + CO2  (cytosol)
   Genes: WP_080916865.1

26. 2-Octaprenylphenol hydroxylase
   2-Octaprenylphenol + 0.5 O2 → 2-Octaprenyl-6-hydroxyphenol  (cytosol)
   Genes: WP_055023562.1

27. Undecaprenyl diphosphate synthase, EC 2.5.1, 2.5.1.31, 2.5.1.
   Farnesyl diphosphate + 8 Isopentenyl diphosphate → 8 Diphosphate + Undecaprenyl diphosphate  (cytosol)
   Genes: WP_080915320.1

28. 1-hydroxy-2-methyl-2-(E)-butenyl 4-diphosphate reductase (ipdp), EC 1.17.1.2
   H+ + 1-hydroxy-2-methyl-2-(E)-butenyl 4-diphosphate + NADH → H2O + Isopentenyl diphosphate + NAD+  (cytosol)
   Genes: WP_080915231.1 or WP_080915759.1

29. 2C-methyl-D-erythritol 2,4 cyclodiphosphate dehydratase
   2-C-methyl-D-erythritol 2,4-cyclodiphosphate + 2 Flavodoxin reduced + H+ → 2 Flavodoxin semi oxidized + 1-hydroxy-2-methyl-2-(E)-butenyl 4-diphosphate + H2O  (cytosol)
   Genes: WP_080915673.1 and WP_080916304.1

30. Pyridoxine 5'-phosphate synthase
   1-deoxy-D-xylulose 5-phosphate + NAD+ + O-Phospho-4-hydroxy-L-threonine → CO2 + H+ + 2 H2O + NADH + Pyridoxine 5'-phosphate + Phosphate  (cytosol)
   Genes: WP_080915145.1 and WP_080915212.1

31. Pyridoxine 5'-phosphate oxidase, EC 1.4.3.5
   O2 + Pyridoxine 5'-phosphate → Hydrogen peroxide + Pyridoxal 5'-phosphate  (cytosol)
   Genes: WP_065107867.1

32. D-alanine transaminase
   D-Alanine + Pyridoxal 5'-phosphate → Pyridoxamine 5'-phosphate + Pyruvate  (cytosol)
   Genes: WP_055023752.1 or WP_080916233.1 or (WP_055023752.1 and WP_080916233.1)

33. Hypothetical enyme, EC 3.1.3.74
   H2O + Pyridoxamine 5'-phosphate → Phosphate + Pyridoxamine  (cytosol)
   Genes: WP_080916009.1

34. Pyridoxamine kinase, EC 2.7.1.35
   ATP + Pyridoxamine → ADP + H+ + Pyridoxamine 5'-phosphate  (cytosol)
   Genes: WP_080915041.1

35. Pyridoxamine 5'-phosphate oxidase, EC 1.4.3.5
   H2O + O2 + Pyridoxamine 5'-phosphate → Hydrogen peroxide + Ammonium + Pyridoxal 5'-phosphate  (cytosol)
   Genes: WP_065107867.1

36. Alanine transaminase
   L-Alanine + Pyridoxal 5'-phosphate → Pyridoxamine 5'-phosphate + Pyruvate  (cytosol)
   Genes: WP_055023752.1 or WP_080916233.1 or (WP_055023752.1 and WP_080916233.1)

37. Pyridoxal 5-phosphate phosphatase, EC 3.1.3.74
   H2O + Pyridoxal 5'-phosphate → Phosphate + Pyridoxal  (cytosol)
   Genes: WP_080915041.1 or WP_080916009.1

38. Pyridoxal kinase, EC 2.7.1.35
   ATP + Pyridoxal → ADP + H+ + Pyridoxal 5'-phosphate  (cytosol)
   Genes: WP_080915041.1

39. Pyridoxine 5-phosphate phosphatase, EC 3.1.3.74
   H2O + Pyridoxine 5'-phosphate → Phosphate + Pyridoxine  (cytosol)
   Genes: WP_080915041.1 or WP_080916009.1

40. Pyridoxine kinase, EC 2.7.1.35
   ATP + Pyridoxine → ADP + H+ + Pyridoxine 5'-phosphate  (cytosol)
   Genes: WP_080915041.1

41. Thiazole phosphate synthesis
   ATP + L-Cysteine + 1-deoxy-D-xylulose 5-phosphate + L-Tyrosine → 4-Methyl-5-(2-phosphoethyl)-thiazole + L-Alanine + AMP + CO2 + H+ + H2O + Diphosphate + 4-Hydroxy-benzyl alcohol  (cytosol)
   Genes: WP_055023758.1 or (WP_055024668.1 and WP_055025893.1 and WP_080915580.1 and WP_080915581.1 and WP_080915582.1 and WP_080916228.1)

42. Thiamine-phosphate diphosphorylase, EC 2.5.1.3
   2-Methyl-4-amino-5-hydroxymethylpyrimidine diphosphate + 4-Methyl-5-(2-phosphoethyl)-thiazole + H+ → Diphosphate + Thiamin monophosphate  (cytosol)
   Genes: WP_080915579.1

43. Thiamine-phosphate kinase, EC 2.7.4.16
   ATP + Thiamin monophosphate → ADP + Thiamine diphosphate  (cytosol)
   Genes: WP_055023758.1 or WP_080916228.1

44. 2-oxoglutarate decarboxylase, EC 4.1.1.71
   2-Oxoglutarate + H+ + Thiamine diphosphate → CO2 + Succinate semialdehyde-thiamin diphosphate anion  (cytosol)
   Genes: WP_080914617.1

45. 2-succinyl-6-hydroxy-2,4-cyclohexadiene 1-carboxylate synthase
   Isochorismate + Succinate semialdehyde-thiamin diphosphate anion → 2-Succinyl-6-hydroxy-2,4-cyclohexadiene-1-carboxylate + Pyruvate + Thiamine diphosphate  (cytosol)
   Genes: WP_080914617.1

46. O-succinylbenzoate-CoA synthase, EC 4.2.1.113
   2-Succinyl-6-hydroxy-2,4-cyclohexadiene-1-carboxylate → H2O + O-Succinylbenzoate  (cytosol)
   Genes: WP_080914615.1

47. O-succinylbenzoate-CoA ligase, EC 6.2.1.26
   ATP + CoA + O-Succinylbenzoate → AMP + Diphosphate + O-Succinylbenzoyl-CoA  (cytosol)
   Genes: WP_080914614.1 or WP_080915396.1

48. Naphthoate synthase, EC 4.1.3.36
   O-Succinylbenzoyl-CoA → CoA + 1,4-Dihydroxy-2-naphthoate  (cytosol)
   Genes: WP_080915756.1 or WP_080917282.1

49. Thiamin pyrophosphatase, EC 3.6.1.15
   H2O + Thiamine diphosphate → H+ + Phosphate + Thiamin monophosphate  (cytosol)
   Genes: WP_080915540.1

50. Thiazole phosphate synthesis
   ATP + Dehydroglycine + 1-deoxy-D-xylulose 5-phosphate + H+ + IscS with bound sulfur + NADPH → 4-Methyl-5-(2-phosphoethyl)-thiazole + AMP + CO2 + 2 H2O + IscS sulfur acceptor protein + NADP+ + Diphosphate  (cytosol)
   Genes: WP_055024668.1 and WP_055025893.1 and WP_080915580.1 and WP_080915581.1 and WP_080916228.1

51. ISC Cysteine desulfuration
   L-Cysteine + IscS sulfur acceptor protein → L-Alanine + IscS with bound sulfur  (cytosol)
   Genes: WP_055024668.1 or WP_080914847.1

52. ISC [2Fe-2S] regeneration
   [2Fe-1S] desulfurated iron-sulfur cluster + IscS with bound sulfur + IscU scaffold protein → 4 H+ + IscS sulfur acceptor protein + IscU with bound [2Fe-2S] cluster  (cytosol)
   Genes: WP_055024667.1 and WP_055024668.1

53. ISC [2Fe-2S] Synthesis II
   FADH2 + 2 Fe2+ + 2 IscS with bound sulfur + IscU with bound [2Fe-2S] cluster → FAD + 6 H+ + 2 IscS sulfur acceptor protein + IscU with two bound [2Fe-2S] clusters  (cytosol)
   Genes: WP_055023604.1 and WP_055024667.1 and WP_055024668.1

54. ISC [4Fe-4S] Reduction
   FADH2 + 2 H+ + IscU with two bound [2Fe-2S] clusters → FAD + IscU with bound [4Fe-4S] cluster  (cytosol)
   Genes: WP_055024667.1

55. ISC [4Fe-4S] Transfer
   4 H+ + IscU with bound [4Fe-4S] cluster → [4Fe-4S] iron-sulfur cluster + IscU scaffold protein  (cytosol)
   Genes: WP_055024666.1 and WP_055024667.1

56. Iron-sulfur cluster damage (nitrous oxide, spontaneous)
   2 [4Fe-4S] iron-sulfur cluster + 2 H+ + 2 Nitric oxide → 2 [3Fe-4S] damaged iron-sulfur cluster + 2 Fe3+ + H2O + Nitrous oxide  (cytosol)
   Genes: none (spontaneous)

57. Iron-sulfur cluster repair
   [3Fe-4S] damaged iron-sulfur cluster + Fe2+ → [4Fe-4S] iron-sulfur cluster  (cytosol)
   Genes: WP_080916975.1

58. Lipoate synthase
   [4Fe-4S] iron-sulfur cluster + 2 S-Adenosyl-L-methionine + H+ + NAD+ + Octanoate (protein bound) → [2Fe-2S] iron-sulfur cluster + 2 5'-Deoxyadenosine + 2 Fe2+ + Lipoate (protein bound) + 2 L-Methionine + NADH  (cytosol)
   Genes: WP_080915089.1

59. Biotin synthase
   [2Fe-2S] iron-sulfur cluster + S-Adenosyl-L-methionine + Dethiobiotin → [2Fe-1S] desulfurated iron-sulfur cluster + Biotin + 5'-Deoxyadenosine + H+ + L-Methionine  (cytosol)
   Genes: WP_055026322.1

60. Biotin synthase, EC 2.8.1.6
   Dethiobiotin + 2 Sulfur ⇌ Biotin + Hydrogen sulfide  (cytosol)

61. 5'-deoxyadenosine nuclosidase
   5'-Deoxyadenosine + H2O → 5'-deoxyribose + Adenine  (cytosol)

62. Ferrochelatase, EC 4.99.1.1
   Fe2+ + Protoporphyrin → 2 H+ + Protoheme  (cytosol)
   Genes: WP_080915256.1

63. Sirohydrochlorin ferrochelatase, EC 4.99.1.4
   Fe2+ + Sirohydrochlorin → 3 H+ + Siroheme  (cytosol)
   Genes: WP_055025131.1

64. Fe(III) reduction
   FADH2 + 2 Fe3+ → FAD + 2 Fe2+ + 2 H+  (cytosol)
   Genes: WP_055023488.1

65. ISC [2Fe-2S] Transfer
   4 H+ + IscU with bound [2Fe-2S] cluster → [2Fe-2S] iron-sulfur cluster + IscU scaffold protein  (cytosol)
   Genes: WP_055024666.1 and WP_055024667.1

66. MoaD sulfuration (nadh, assumed)
   IscS with bound sulfur + MoaD Protein with bound AMP + NADH → AMP + IscS sulfur acceptor protein + MoaD Protein with thiocarboxylate + NAD+  (cytosol)
   Genes: WP_055024180.1 and WP_055024668.1

67. Molybdopterin synthase
   Cyclic pyranopterin monophosphate + Cu2+ + 2 MoaD Protein with thiocarboxylate → 5 H+ + 2 MoaD Protein with carboxylate + Molybdopterin  (cytosol)
   Genes: WP_055024180.1 and WP_080917199.1

68. Molybdopterin synthase sulfurylase
   ATP + H+ + MoaD Protein with carboxylate → MoaD Protein with bound AMP + Diphosphate  (cytosol)
   Genes: WP_080917190.1 or WP_080917381.1

69. Molybdopterin adenylyltransferase, EC 2.7.7.75
   ATP + H+ + Molybdopterin → Adenylated molybdopterin + Diphosphate  (cytosol)
   Genes: WP_055024127.1

70. Bis-molybdenum cofactor synthase
   Molybdenum cofactor + Adenylated molybdopterin → AMP + Bis-molybdenum cofactor + Cu2+  (cytosol)
   Genes: WP_080917189.1

71. Bis-molybdopterin guanine dinucleotide synthase (single GDP)
   Bis-molybdenum cofactor + GTP + H+ → Bis-molybdopterin mono-guanine dinucleotide + Diphosphate  (cytosol)
   Genes: WP_055024160.1 or WP_055025840.1

72. Bis-molybdopterin guanine dinucleotide synthase
   Bis-molybdopterin mono-guanine dinucleotide + GTP + H+ → Bis-molybdopterin guanine dinucleotide + Diphosphate  (cytosol)
   Genes: WP_055024160.1 or WP_055025840.1

73. Molybdenum cofactor synthase
   2 H+ + Molybdate + Adenylated molybdopterin → AMP + Cu2+ + H2O + Molybdenum cofactor  (cytosol)
   Genes: WP_080917189.1

74. Gamma-glutamylcysteine synthetase, EC 6.3.2.2
   ATP + L-Cysteine + L-Glutamate → ADP + Gamma-L-Glutamyl-L-cysteine + H+ + Phosphate  (cytosol)
   Genes: WP_080916343.1

75. Glutathione synthetase, EC 6.3.2.3
   ATP + Gamma-L-Glutamyl-L-cysteine + Glycine → ADP + Reduced glutathione + H+ + Phosphate  (cytosol)
   Genes: WP_055022659.1 or WP_080916079.1

76. Formaldehyde glutathione ligase (spontaneous), EC 4.4.1.22
   Formaldehyde + Reduced glutathione ⇌ Hydroxymethylglutathione  (cytosol)
   Genes: none (spontaneous)

77. Formaldehyde dehydrogenase, EC 1.1.1, 1.1.1.284
   Hydroxymethylglutathione + NAD+ ⇌ S-Formylglutathione + H+ + NADH  (cytosol)
   Genes: WP_055025466.1

78. S-Formylglutathione hydralase, EC 3.1.2.12
   S-Formylglutathione + H2O → Formate + Reduced glutathione + H+  (cytosol)
   Genes: WP_080917312.1

79. Glutathione oxidoreductase, EC 1.8.1.7
   Oxidized glutathione + H+ + NADPH ⇌ 2 Reduced glutathione + NADP+  (cytosol)
   Genes: WP_080914544.1

80. Glutamyl-tRNA synthetase, EC 6.1.1.24
   ATP + L-Glutamate + TRNA (Glu) → AMP + L-Glutamyl-tRNA(Glu) + Diphosphate  (cytosol)
   Genes: WP_080916181.1 or WP_080916768.1

81. Glutamyl-tRNA reductase, EC 1.2.1.70
   L-Glutamyl-tRNA(Glu) + H+ + NADPH → L-Glutamate 1-semialdehyde + NADP+ + TRNA (Glu)  (cytosol)
   Genes: WP_055026468.1

82. Glutamate-1-semialdehyde aminotransferase, EC 5.4.3.8
   L-Glutamate 1-semialdehyde ⇌ 5-Amino-4-oxopentanoate  (cytosol)
   Genes: WP_080915198.1

83. Porphobilinogen synthase, EC 4.2.1.24
   2 5-Amino-4-oxopentanoate → H+ + 2 H2O + Porphobilinogen  (cytosol)
   Genes: WP_080916947.1

84. Hydroxymethylbilane synthase, EC 4.3.1.8
   H2O + 4 Porphobilinogen → Hydroxymethylbilane + 4 Ammonium  (cytosol)
   Genes: WP_055023625.1

85. Uroporphyrinogen-III synthase, EC 4.2.1.75
   Hydroxymethylbilane → H2O + Uroporphyrinogen III  (cytosol)
   Genes: WP_080916987.1

86. Uroporphyrinogen methyltransferase, EC 2.1.1.107
   2 S-Adenosyl-L-methionine + Uroporphyrinogen III → 2 S-Adenosyl-L-homocysteine + Dihydrosirohydrochlorin + H+  (cytosol)
   Genes: WP_055023607.1 or WP_055025131.1

87. Sirohydrochlorin dehydrogenase (NAD), EC 1.3.1.76
   Dihydrosirohydrochlorin + NAD+ → H+ + NADH + Sirohydrochlorin  (cytosol)
   Genes: WP_055025131.1

88. Uroporphyrinogen decarboxylase (uroporphyrinogen III), EC 4.1.1.37
   4 H+ + Uroporphyrinogen III → 4 CO2 + Coproporphyrinogen III  (cytosol)
   Genes: WP_055023553.1

89. Coproporphyrinogen oxidase (O2 required), EC 1.3.3.3
   Coproporphyrinogen III + 2 H+ + O2 → 2 CO2 + 2 H2O + Protoporphyrinogen IX  (cytosol)
   Genes: WP_080914505.1 or WP_080917205.1

90. Protoporphyrinogen oxidase (aerobic), EC 1.3.3.4
   1.5 O2 + Protoporphyrinogen IX → 3 H2O + Protoporphyrin  (cytosol)
   Genes: WP_080914499.1 or WP_080915113.1

91. Protoporphyrinogen oxidase (anaerobic), EC 1.3.3.4
   3 Fumarate + Protoporphyrinogen IX → Protoporphyrin + 3 Succinate  (cytosol)
   Genes: WP_080914499.1

92. Oxygen Independent coproporphyrinogen-III oxidase, EC 1.3.99.22
   2 S-Adenosyl-L-methionine + Coproporphyrinogen III → 2 CO2 + 2 5'-Deoxyadenosine + 2 L-Methionine + Protoporphyrinogen IX  (cytosol)
   Genes: WP_080914512.1 or WP_080915251.1

93. O-Phospho-4-hydroxy-L-threonine:2-oxoglutarate aminotransferase, EC 2.6.1.52
   L-Glutamate + 2-Oxo-3-hydroxy-4-phosphobutanoate ⇌ 2-Oxoglutarate + O-Phospho-4-hydroxy-L-threonine  (cytosol)
   Genes: WP_080915762.1

94. 2-succinyl-5-enolpyruvyl-6-hydroxy-3-cyclohexene-1-carboxylate synthase, EC 2.2.1.9
   2-Oxoglutarate + H+ + Isochorismate → 2-succinyl-5-enolpyruvyl-6-hydroxy-3-cyclohexene-1-carboxylate + CO2  (cytosol)
   Genes: WP_080914617.1

95. 2-succinyl-6-hydroxy-2,4-cyclohexadiene 1-carboxylate synthase, EC 4.2.99.20
   2-succinyl-5-enolpyruvyl-6-hydroxy-3-cyclohexene-1-carboxylate → 2-Succinyl-6-hydroxy-2,4-cyclohexadiene-1-carboxylate + Pyruvate  (cytosol)
   Genes: WP_080914616.1

96. 4-Hydroxy-L-threonine synthase, EC 4.2.3.1
   H2O + O-Phospho-4-hydroxy-L-threonine → 4-Hydroxy-L-threonine + Phosphate  (cytosol)
   Genes: WP_080915222.1

97. 4-Hydroxy-L-threonine kinase, EC 2.7.1
   4-Hydroxy-L-threonine + ATP → ADP + H+ + O-Phospho-4-hydroxy-L-threonine  (cytosol)
   Genes: WP_080915221.1

98. 4-amino-2-methyl-5-phosphomethylpyrimidine synthetase
   5-amino-1-(5-phospho-D-ribosyl)imidazole + H2O → 4-Amino-2-methyl-5-phosphomethylpyrimidine + 2 Formate + 4 H+  (cytosol)
   Genes: WP_080915578.1

99. Phosphomethylpyrimidine kinase, EC 2.7.4.7
   4-Amino-2-methyl-5-phosphomethylpyrimidine + ATP → 2-Methyl-4-amino-5-hydroxymethylpyrimidine diphosphate + ADP  (cytosol)

100. 2-Methyl-4-amino-5-hydroxymethylpyrimidine diphosphatase
   2-Methyl-4-amino-5-hydroxymethylpyrimidine diphosphate + H2O → 4-Amino-2-methyl-5-phosphomethylpyrimidine + H+ + Phosphate  (cytosol)
   Genes: WP_080915540.1

101. 4-amino-2-methyl-5-phosphomethylpyrimidine synthetase
   5-amino-1-(5-phospho-D-ribosyl)imidazole + H2O + NAD+ → 4-Amino-2-methyl-5-phosphomethylpyrimidine + 2 Formate + 3 H+ + NADH  (cytosol)
   Genes: WP_080915578.1

102. Aspartate 1-decarboxylase, EC 4.1.1.15
   L-Aspartate + H+ → Beta-Alanine + CO2  (cytosol)
   Genes: WP_080915405.1

103. Pantothenate synthase, EC 6.3.2.1
   Beta-Alanine + ATP + (R)-Pantoate → AMP + H+ + (R)-Pantothenate + Diphosphate  (cytosol)
   Genes: WP_080916773.1

104. Pantothenate kinase, EC 2.7.1.33
   ATP + (R)-Pantothenate → D-4'-Phosphopantothenate + ADP + H+  (cytosol)
   Genes: WP_080917161.1

105. Phosphopantothenate-cysteine ligase, EC 6.3.2.5
   D-4'-Phosphopantothenate + CTP + L-Cysteine → N-((R)-4-Phosphopantothenoyl)-L-cysteine + CMP + H+ + Diphosphate  (cytosol)
   Genes: WP_080914701.1

106. Phosphopantothenoylcysteine decarboxylase, EC 4.1.1.36
   N-((R)-4-Phosphopantothenoyl)-L-cysteine + H+ → CO2 + Pantetheine 4'-phosphate  (cytosol)
   Genes: WP_080914701.1

107. Pantetheine-phosphate adenylyltransferase, EC 2.7.7.3
   ATP + H+ + Pantetheine 4'-phosphate → Dephospho-CoA + Diphosphate  (cytosol)
   Genes: WP_055025835.1

108. Dephospho-CoA kinase, EC 2.7.1.24
   ATP + Dephospho-CoA → ADP + CoA + H+  (cytosol)
   Genes: WP_080914717.1

109. L-aspartate oxidase
   L-Aspartate + Ubiquinone-8 → H+ + Iminoaspartate + Ubiquinol-8  (cytosol)
   Genes: WP_080915208.1

110. L-aspartate oxidase, EC 1.5.99
   L-Aspartate + Fumarate → H+ + Iminoaspartate + Succinate  (cytosol)
   Genes: WP_080915208.1

111. L-aspartate oxidase, EC 1.4.3.16
   L-Aspartate + O2 → H+ + Hydrogen peroxide + Iminoaspartate  (cytosol)
   Genes: WP_080915208.1

112. Biotin synthase (ala-L producing)
   L-Cysteine + Dethiobiotin → L-Alanine + Biotin + 2 H+  (cytosol)
   Genes: WP_055026322.1

113. Biotin synthase, EC 2.8.1.6
   S-Adenosyl-L-methionine + Dethiobiotin + Sulfur → Biotin + 5'-Deoxyadenosine + H+ + L-Methionine  (cytosol)
   Genes: WP_055026322.1

114. Cobinamide adenyltransferase, EC 2.5.1.17
   ATP + Cobinamide + H+ ⇌ Adenosyl cobinamide + Inorganic triphosphate  (cytosol)
   Genes: WP_080916465.1

115. Cob(I)alamin adenosyltransferase, EC 2.5.1.17
   ATP + Cob(I)alamin + H+ ⇌ Adenosylcobalamin + Inorganic triphosphate  (cytosol)
   Genes: WP_080916465.1

116. Cobinamide adenyltransferase
   ATP + Cobinamide + H2O → Adenosyl cobinamide + Phosphate + Diphosphate  (cytosol)
   Genes: WP_080916465.1

117. Cob(I)alamin adenosyltransferase, EC 2.5.1.17
   ATP + Cob(I)alamin + H2O → Adenosylcobalamin + Phosphate + Diphosphate  (cytosol)
   Genes: WP_080916465.1

118. Chorismate pyruvate lyase, EC 4.1.3.40
   Chorismate → 4-Hydroxybenzoate + Pyruvate  (cytosol)
   Genes: WP_080917212.1

119. Cyclic pyranopterin monophosphate synthase, EC 4.1.99.18
   GTP + H2O → Cyclic pyranopterin monophosphate + Diphosphate  (cytosol)
   Genes: WP_055024178.1 and WP_055024179.1

120. 3,4-Dihydroxy-2-butanone-4-phosphate synthase, EC 4.1.99.12
   D-Ribulose 5-phosphate → 3,4-dihydroxy-2-butanone 4-phosphate + Formate + H+  (cytosol)
   Genes: WP_055023756.1 or WP_080914548.1

121. Riboflavin synthase, EC 2.5.1.78
   4-(1-D-Ribitylamino)-5-aminouracil + 3,4-dihydroxy-2-butanone 4-phosphate → 6,7-Dimethyl-8-(1-D-ribityl)lumazine + 2 H2O + Phosphate  (cytosol)
   Genes: WP_055023789.1 or WP_080915701.1

122. Riboflavin synthase, EC 2.5.1.9
   2 6,7-Dimethyl-8-(1-D-ribityl)lumazine → 4-(1-D-Ribitylamino)-5-aminouracil + Riboflavin  (cytosol)
   Genes: WP_055023789.1 or WP_080916368.1

123. Flavin reductase, EC 1.5.1.41
   H+ + NADPH + Riboflavin → NADP+ + Reduced riboflavin  (cytosol)
   Genes: WP_055023488.1 or (WP_080916624.1 and WP_080917516.1)

124. Flavin reductase (NAD), EC 1.5.1.41
   H+ + NADH + Riboflavin → NAD+ + Reduced riboflavin  (cytosol)
   Genes: WP_055023488.1

125. Riboflavin kinase, EC 2.7.1.26
   ATP + Riboflavin → ADP + FMN + H+  (cytosol)
   Genes: WP_065109055.1

126. FMN adenylyltransferase, EC 2.7.7.2
   ATP + FMN + H+ → FAD + Diphosphate  (cytosol)
   Genes: WP_065109055.1

127. FMN reductase, EC 1.5.1.42
   FMN + H+ + NADH → Reduced FMN + NAD+  (cytosol)
   Genes: WP_055023488.1 or WP_080916328.1

128. FMN reductase, EC 1.5.1.39
   FMN + H+ + NADPH → Reduced FMN + NADP+  (cytosol)
   Genes: WP_055023488.1 or (WP_080916624.1 and WP_080917516.1)

129. 2,3-dihydroxybenzoylserine hydrolase
   2,3-dihydroxybenzoylserine + H2O → 2,3-Dihydroxybenzoate + L-Serine  (cytosol)

130. 2,3-dihydroxybenzoate adenylate synthase, EC 2.7.7.58
   2,3-Dihydroxybenzoate + ATP + H+ → (2,3-Dihydroxybenzoyl)adenylate + Diphosphate  (cytosol)

131. Enterochelin synthase
   3 (2,3-Dihydroxybenzoyl)adenylate + 3 L-seryl-AMP → 6 AMP + Enterochelin + 6 H+  (cytosol)

132. (L-seryl)adenylate synthase
   ATP + H+ + L-Serine ⇌ Diphosphate + L-seryl-AMP  (cytosol)

133. 1-Deoxy-D-xylulose kinase, EC 2.7.1
   ATP + 1-deoxy-D-xylulose → ADP + 1-deoxy-D-xylulose 5-phosphate + H+  (cytosol)
   Genes: WP_080915559.1

134. Erythrose 4-phosphate dehydrogenase, EC 1.2.1.72
   D-Erythrose 4-phosphate + H2O + NAD+ ⇌ 4-Phospho-D-erythronate + 2 H+ + NADH  (cytosol)
   Genes: WP_080916597.1 or WP_080916779.1

135. Erythronate 4-phosphate (4per) dehydrogenase, EC 1.1.1.290
   4-Phospho-D-erythronate + NAD+ ⇌ H+ + NADH + 2-Oxo-3-hydroxy-4-phosphobutanoate  (cytosol)
   Genes: WP_080916153.1

136. FAD reductase, EC 1.5.1.45
   FAD + H+ + NADH → FADH2 + NAD+  (cytosol)
   Genes: WP_055023488.1

137. FAD reductase, EC 1.5.1.45
   FAD + H+ + NADPH → FADH2 + NADP+  (cytosol)
   Genes: WP_080916624.1 and WP_080917516.1

138. GDP diphosphokinase, EC 2.7.6.5
   ATP + GDP → AMP + H+ + Guanosine 3',5'-bis(diphosphate)  (cytosol)
   Genes: WP_055023765.1 or WP_080914688.1

139. Guanosine-3',5'-bis(diphosphate) 3'-diphosphatase, EC 3.1.7.2
   H2O + Guanosine 3',5'-bis(diphosphate) → GDP + Diphosphate  (cytosol)
   Genes: WP_080914688.1

140. Glutathione hydralase (periplasmic), EC 3.4.19, 3.4.19.13
   Reduced glutathione + H2O → Cys-Gly + L-Glutamate  (periplasm)
   Genes: WP_080915952.1

141. GTP cyclohydrolase I, EC 3.5.4.16
   GTP + H2O → 2-Amino-4-hydroxy-6-(erythro-1,2,3-trihydroxypropyl)dihydropteridine triphosphate + Formate + H+  (cytosol)
   Genes: WP_055025231.1

142. Dihydroneopterin triphosphate pyrophosphatase, EC 3.6.1.67
   2-Amino-4-hydroxy-6-(erythro-1,2,3-trihydroxypropyl)dihydropteridine triphosphate + H2O → Dihydroneopterin monophosphate + H+ + Diphosphate  (cytosol)
   Genes: WP_055025584.1 or WP_080915650.1 or WP_080915714.1 or WP_080917353.1 or WP_080917460.1

143. Dihydroneopterin monophosphate dephosphorylase, EC 3.6.1.-
   Dihydroneopterin monophosphate + H2O → Dihydroneopterin + Phosphate  (cytosol)
   Genes: WP_055025584.1 or WP_080915714.1 or WP_080917460.1

144. Dihydroneopterin aldolase reversible, EC 4.1.2.25
   Dihydroneopterin ⇌ 6-hydroxymethyl dihydropterin + Glycolaldehyde  (cytosol)
   Genes: WP_055024249.1

145. 6-hydroxymethyl-dihydropterin pyrophosphokinase, EC 2.7.6.3
   6-hydroxymethyl dihydropterin + ATP → 6-hydroxymethyl-dihydropterin pyrophosphate + AMP + H+  (cytosol)
   Genes: WP_055024925.1

146. GTP cyclohydrolase II (25drapp), EC 3.5.4.25
   GTP + 3 H2O → 2,5-Diamino-6-(ribosylamino)-4-(3H)-pyrimidinone 5'-phosphate + Formate + 2 H+ + Diphosphate  (cytosol)
   Genes: WP_055024678.1

147. Diaminohydroxyphosphoribosylaminopryrimidine deaminase (25drapp), EC 3.5.4.26
   2,5-Diamino-6-(ribosylamino)-4-(3H)-pyrimidinone 5'-phosphate + H+ + H2O → 5-Amino-6-(5'-phosphoribosylamino)uracil + Ammonium  (cytosol)
   Genes: WP_080916369.1

148. 5-amino-6-(5-phosphoribosylamino)uracil reductase, EC 1.1.1.193
   5-Amino-6-(5'-phosphoribosylamino)uracil + H+ + NADPH → 5-Amino-6-(5'-phosphoribitylamino)uracil + NADP+  (cytosol)
   Genes: WP_080916369.1

149. Pyrimidine phosphatase, EC 3.1.3.-
   5-Amino-6-(5'-phosphoribitylamino)uracil + H2O → 4-(1-D-Ribitylamino)-5-aminouracil + Phosphate  (cytosol)

150. GTP diphosphokinase, EC 2.7.6.5
   ATP + GTP → AMP + Guanosine 3'-diphosphate 5'-triphosphate + H+  (cytosol)
   Genes: WP_055023765.1

151. Guanosine 3'-diphosphate 5'-triphosphate 3'-diphosphatase, EC 3.1.7.2
   Guanosine 3'-diphosphate 5'-triphosphate + H2O → GTP + Diphosphate  (cytosol)
   Genes: WP_080914688.1

152. Guanosine-5'-triphosphate,3'-diphosphate diphosphatase, EC 3.6.1.40
   Guanosine 3'-diphosphate 5'-triphosphate + H2O → H+ + Phosphate + Guanosine 3',5'-bis(diphosphate)  (cytosol)
   Genes: WP_080917442.1

153. Hydroxymethylpyrimidine kinase (ATP), EC 2.7.1.49
   4-Amino-5-hydroxymethyl-2-methylpyrimidine + ATP → 4-Amino-2-methyl-5-phosphomethylpyrimidine + ADP + H+  (cytosol)
   Genes: WP_080915041.1 or WP_080916070.1

154. Isochorismate synthase, EC 5.4.4.2
   Chorismate ⇌ Isochorismate  (cytosol)
   Genes: WP_055025873.1

155. Lipoyl(octanoyl) transferase
   H+ + Octanoyl-ACP (n-C8:0ACP) → Acyl carrier protein + Octanoate (protein bound)  (cytosol)
   Genes: WP_065110013.1

156. 3-methyl-2-oxobutanoate hydroxymethyltransferase, EC 2.1.2.11
   3-Methyl-2-oxobutanoate + H2O + 5,10-Methylenetetrahydrofolate → 2-Dehydropantoate + 5,6,7,8-Tetrahydrofolate  (cytosol)
   Genes: WP_055024926.1

157. 2-dehydropantoate 2-reductase, EC 1.1.1.169
   2-Dehydropantoate + H+ + NADPH → NADP+ + (R)-Pantoate  (cytosol)
   Genes: WP_055026150.1 or WP_080914699.1 or WP_080915123.1

158. NAD diphosphatase, EC 3.6.1.9
   H2O + NAD+ → AMP + 2 H+ + NMN  (cytosol)
   Genes: WP_080916067.1

159. Nicotinamide-nucleotide adenylyltransferase, EC 2.7.7.18
   ATP + H+ + NMN → NAD+ + Diphosphate  (cytosol)
   Genes: WP_080915091.1

160. NAD kinase, EC 2.7.1.23
   ATP + NAD+ → ADP + H+ + NADP+  (cytosol)
   Genes: WP_055024988.1

161. NAD synthase (nh3), EC 6.3.1.5
   ATP + Deamino-NAD+ + Ammonium → AMP + H+ + NAD+ + Diphosphate  (cytosol)
   Genes: WP_080916036.1

162. Nmn hydrolysis, EC 3.1.3.5
   H2O + NMN → Phosphate + N Ribosylnicotinamide C11H15N2O5  (extracellular space)
   Genes: WP_080917516.1

163. Ribosylnicotinamide kinase, EC 2.7.1.22
   ATP + N Ribosylnicotinamide C11H15N2O5 → ADP + H+ + NMN  (cytosol)

164. Tyrosine lyase, EC 4.1.99.19
   S-Adenosyl-L-methionine + NADPH + L-Tyrosine → P-Cresol + 5'-Deoxyadenosine + Dehydroglycine + H+ + L-Methionine + NADP+  (cytosol)
   Genes: WP_080915582.1

Genes: WP_080915540.1, WP_080915221.1, WP_080915222.1, WP_080915548.1, WP_080915549.1, WP_080915783.1, WP_080916800.1, WP_055023752.1, WP_080916233.1, WP_055023560.1, WP_055023558.1, WP_080915578.1, WP_080916369.1, WP_080915405.1, WP_080915208.1, WP_080917189.1, WP_055024160.1, WP_055025840.1, WP_055026322.1, WP_080916465.1, WP_080915111.1, WP_080917212.1, WP_055024178.1, WP_055024179.1, WP_080914505.1, WP_080917205.1, WP_080914512.1, WP_080915251.1, WP_055023756.1, WP_080914548.1, WP_055024324.1, WP_055025954.1, WP_080914942.1, WP_080916149.1, WP_055026087.1, WP_055024249.1, WP_080916407.1, WP_065108514.1, WP_080915231.1, WP_080915759.1, WP_055025584.1, WP_080915714.1, WP_080917460.1, WP_080915650.1, WP_080917353.1, WP_080914717.1, WP_055026150.1, WP_080914699.1, WP_080915123.1, WP_080915321.1, WP_055024986.1, WP_080915559.1, WP_080916597.1, WP_080916779.1, WP_055023488.1, WP_080916624.1, WP_080917516.1, WP_055025466.1, WP_080915256.1, WP_080916975.1, WP_065109055.1, WP_080916328.1, WP_080915198.1, WP_055023765.1, WP_080914688.1, WP_080916343.1, WP_055026468.1, WP_080916181.1, WP_080916768.1, WP_080914544.1, WP_080915952.1, WP_055022659.1, WP_080916079.1, WP_055025231.1, WP_055024678.1, WP_080917442.1, WP_080916889.1, WP_080914600.1, WP_055023625.1, WP_080915041.1, WP_080916070.1, WP_055024925.1, WP_080916009.1, WP_055024667.1, WP_055024668.1, WP_055023604.1, WP_055024666.1, WP_055025873.1, WP_080914847.1, WP_065110013.1, WP_080915089.1, WP_080916304.1, WP_080915673.1, WP_055023771.1, WP_080917502.1, WP_055024180.1, WP_055024926.1, WP_055024127.1, WP_080917199.1, WP_080917190.1, WP_080917381.1, WP_080916067.1, WP_055024988.1, WP_080916036.1, WP_080915091.1, WP_065109608.1, WP_080915756.1, WP_080917282.1, WP_080915141.1, WP_080915762.1, WP_080916865.1, WP_055023562.1, WP_080914617.1, WP_080916773.1, WP_065107867.1, WP_080915145.1, WP_080915212.1, WP_080916153.1, WP_080917161.1, WP_080916947.1, WP_080914701.1, WP_080914499.1, WP_080915113.1, WP_055025835.1, WP_055023941.1, WP_055023789.1, WP_080915701.1, WP_080916368.1, WP_080917312.1, WP_080914616.1, WP_055025131.1, WP_080914614.1, WP_080915396.1, WP_080914615.1, WP_055023758.1, WP_055025893.1, WP_080915580.1, WP_080915581.1, WP_080915582.1, WP_080916228.1, WP_080915579.1, WP_080915320.1, WP_055023607.1, WP_080916987.1, WP_055023553.1

Subsystem: Cofactor and Prosthetic Group Biosynthesis